4-aminobutanoate degradation in Fusarium zealandicum

Class: Amino-acid degradation. Proteins placed by automatic annotation (unreviewed entries).

Member: succinate-semialdehyde dehydrogenase (NAD(+)) (EC 1.2.1.24); succinate-semialdehyde dehydrogenase [NAD(P)(+)] (EC 1.2.1.16); succinate-semialdehyde dehydrogenase (NADP(+)) (EC 1.2.1.79). Genes: FZEAL_10439 (A0A8H4U211), FZEAL_2665 (A0A8H4UQ89)
  succinate semialdehyde + NAD(+) + H2O = succinate + NADH + 2 H(+) [RHEA:13217]
  succinate semialdehyde + NADP(+) + H2O = succinate + NADPH + 2 H(+) [RHEA:13213]
